EMBL GEMs Kiritimatiella glycovorans L21 Fru AB: Inorganic Ion Transport and Metabolism
Organism: Kiritimatiella glycovorans L21 Fru AB
29 reactions and 15 genes.
The model file names no subsystems; reactions are grouped by the subsystem or pathway that their identifiers have in BiGG, VMH, KEGG or MetaCyc, so a group may be only a fragment of its pathway.

reaction | equation | compartment | EC | gene rule | PMID
CAt6pp: Calcium / sodium antiporter (1:1) | Calcium [cytosol] + Sodium [periplasm] <=> Sodium [cytosol] + Calcium [periplasm] | several | - | WP_052882165.1 | -
CLt3_2pp: Chloride transport out via proton antiport (2:1) (periplasm) | H+ [cytosol] + 2 Chloride [periplasm] => 2 Chloride [cytosol] + H+ [periplasm] | several | - | - | -
FE3abcpp: Iron (III) transport via ABC system (periplasm to cytoplasm) | ATP [cytosol] + H2O [cytosol] + Fe3+ [periplasm] => ADP [cytosol] + Fe3+ [cytosol] + H+ [cytosol] + Phosphate [cytosol] | several | 3.6.3.30 | - | -
MG2uabcpp: Magnesium (Mg+2) ABC transporter (ubtake, periplasm) | ATP [cytosol] + H2O [cytosol] + Magnesium [periplasm] => ADP [cytosol] + H+ [cytosol] + Magnesium [cytosol] + Phosphate [cytosol] | several | 3.6.3.2 | WP_052882296.1 | -
N2Otpp: Nitrious oxide transport (diffusion) | Nitrous oxide [periplasm] <=> Nitrous oxide [cytosol] | several | - | none (spontaneous) | -
NAt3pp: Sodium transport out via proton antiport (cytoplasm to periplasm) | Sodium [cytosol] + H+ [periplasm] => H+ [cytosol] + Sodium [periplasm] | several | - | WP_052882932.1 | -
NH4tpp: Ammonia reversible transport (periplasm) | Ammonium [periplasm] <=> Ammonium [cytosol] | several | - | none (spontaneous) | -
SALCHS4FEabcpp: Salmochelin S4 Fe III transport via ABC system periplasm | ATP [cytosol] + H2O [cytosol] + Salmochelin-S4-Fe-III [periplasm] => ADP [cytosol] + H+ [cytosol] + Phosphate [cytosol] + Salmochelin-S4-Fe-III [cytosol] | several | - | - | -
SALCHS4FER1: Salmochelin S4 Fe III reduction Fe III unloading | FADH2 + 2 Salmochelin-S4-Fe-III => FAD + 2 Fe2+ + 2 H+ + 2 Salmochelin-S4 | cytosol | - | - | -
FE2t3pp: Iron (Fe+2) transport out via proton antiport (periplasm) | Fe2+ [cytosol] + H+ [periplasm] => H+ [cytosol] + Fe2+ [periplasm] | several | - | WP_052882623.1 | -
FE2abcpp: Iron (II) transport via ABC system (periplasm) | ATP [cytosol] + H2O [cytosol] + Fe2+ [periplasm] => ADP [cytosol] + Fe2+ [cytosol] + H+ [cytosol] + Phosphate [cytosol] | several | - | WP_052882139.1 | -
FE2tpp: Iron (+2) transport in via permease (no H+) | Fe2+ [periplasm] => Fe2+ [cytosol] | several | - | WP_052881976.1 | -
SALCHS4tex: Salmochelin S4 transport secretion periplasm | H+ [periplasm] + Salmochelin-S4 [periplasm] => H+ [cytosol] + Salmochelin-S4 [extracellular space] | several | - | - | -
SO4t2pp: Sulfate transport in via proton symport (periplasm to cytoplasm) | H+ [periplasm] + Sulfate [periplasm] => H+ [cytosol] + Sulfate [cytosol] | several | - | - | -
CD2t3pp: Cadmium (Cd+2) transport out via proton antiport (periplasm) | Cadmium [cytosol] + H+ [periplasm] => H+ [cytosol] + Cadmium [periplasm] | several | - | WP_052882623.1 or WP_082116626.1 | -
CD2tpp: Cadmium (+2) transport in via permease (no H+) | Cadmium [periplasm] => Cadmium [cytosol] | several | - | WP_052881976.1 | -
COBALT2abcpp: Cobalt (Co+2) ABC transporter (periplasm) | ATP [cytosol] + Co2+ [cytosol] + H2O [cytosol] => ADP [cytosol] + H+ [cytosol] + Phosphate [cytosol] + Co2+ [periplasm] | several | - | WP_082116622.1 | -
Cobalt2abcppI: Cobalt II transport via ABC system periplasm I | ATP [cytosol] + H2O [cytosol] + Co2+ [periplasm] => ADP [cytosol] + Co2+ [cytosol] + H+ [cytosol] + Phosphate [cytosol] | several | - | WP_052882392.1 and WP_052882396.1 and WP_052882397.1 | -
COBALT2t3pp: Cobalt (Co+2) transport out via proton antiport (periplasm) | Co2+ [cytosol] + H+ [periplasm] => H+ [cytosol] + Co2+ [periplasm] | several | - | WP_052882623.1 or WP_082116626.1 | -
COBALT2tpp: Cobalt transport in via permease (no H+) | Co2+ [periplasm] => Co2+ [cytosol] | several | - | WP_052881976.1 | -
CU2abcpp: Copper (Cu+2) ABC transporter (periplasm) | ATP [cytosol] + Cu2+ [cytosol] + H2O [cytosol] => ADP [cytosol] + H+ [cytosol] + Phosphate [cytosol] + Cu2+ [periplasm] | several | 3.6.3.4 | WP_096335052.1 | -
CU2tpp: Copper transport in via permease (no H+) | Cu2+ [periplasm] => Cu2+ [cytosol] | several | - | WP_052881976.1 | -
MN2t3pp: Manganese (Mn+2) transport out via proton antiport (periplasm) | Mn2+ [cytosol] + H+ [periplasm] => H+ [cytosol] + Mn2+ [periplasm] | several | - | WP_052882623.1 or WP_082116626.1 | -
MN2tpp: Manganese transport in via permease (no H+) | Mn2+ [periplasm] => Mn2+ [cytosol] | several | - | WP_052881976.1 | -
NI2t3pp: Nickle (Ni+2) transport out via proton antiport (periplasm) | Nickel [cytosol] + H+ [periplasm] => H+ [cytosol] + Nickel [periplasm] | several | - | WP_052882623.1 or WP_082116626.1 | -
NI2uabcpp: Nickel transport via ABC system (uptake, periplasm) | ATP [cytosol] + H2O [cytosol] + Nickel [periplasm] => ADP [cytosol] + H+ [cytosol] + Nickel [cytosol] + Phosphate [cytosol] | several | 3.6.3.24 | WP_052882392.1 and WP_052882396.1 and WP_052882397.1 | -
ZN2t3pp: Zinc (Zn+2) transport out via proton antiport (periplasm) | Zinc [cytosol] + H+ [periplasm] => H+ [cytosol] + Zinc [periplasm] | several | - | WP_052882623.1 or WP_082116626.1 | -
ZN2tpp: Zinc transport in via permease (no H+) | Zinc [periplasm] => Zinc [cytosol] | several | - | WP_052881976.1 | -
ZNabcpp: Zinc (Zn+2) transport via ABC system (periplasm) | ATP [cytosol] + H2O [cytosol] + Zinc [periplasm] => ADP [cytosol] + H+ [cytosol] + Phosphate [cytosol] + Zinc [cytosol] | several | 3.6.3.5 | WP_052880995.1 and WP_052880996.1 and WP_082116432.1 | -

Genes: WP_052882165.1, WP_052882623.1, WP_082116626.1, WP_052881976.1, WP_082116622.1, WP_052882392.1, WP_052882396.1, WP_052882397.1, WP_096335052.1, WP_052882139.1, WP_052882296.1, WP_052882932.1, WP_052880995.1, WP_052880996.1, WP_082116432.1